Transport, extracellular in Cylindrospermopsis raciborskii CS 505 CS505
Subsystem of EMBL GEMs Cylindrospermopsis raciborskii CS 505 CS505, a genome-scale metabolic model of Cylindrospermopsis raciborskii CS 505 CS505. It holds 15 reactions and 5 genes.
The model file names no subsystems; reactions are grouped by the subsystem or pathway that their identifiers have in BiGG, VMH, KEGG or MetaCyc, so a group may be only a fragment of its pathway.

1. Acetaldehyde reversible transport (ACALDt)
   Acetaldehyde [extracellular space] <=> Acetaldehyde [cytosol]
   Genes: none (spontaneous)

2. L arganine reversible transport via proton symport (ARGt2r)
   L-Arginine [extracellular space] + H+ [extracellular space] => L-Arginine [cytosol] + H+ [cytosol]
   Genes: WP_006276266.1

3. Butyrate transport via proton symport, reversible (BUTt2r)
   Butyrate (n-C4:0) [extracellular space] + H+ [extracellular space] <=> Butyrate (n-C4:0) [cytosol] + H+ [cytosol]

4. Benzoate transport (diffusion) (BZt)
   Benzoate [extracellular space] <=> Benzoate [cytosol]
   Genes: none (spontaneous)

5. Lysine/Cadaverine antiporter (CADVt)
   1,5-Diaminopentane [cytosol] + H+ [extracellular space] + L-Lysine [extracellular space] => H+ [cytosol] + L-Lysine [cytosol] + 1,5-Diaminopentane [extracellular space]

6. CO2 transporter via diffusion (CO2t)
   CO2 [extracellular space] <=> CO2 [cytosol]
   Genes: none (spontaneous)

7. H2O transport via diffusion (H2Ot)
   H2O [extracellular space] <=> H2O [cytosol]
   Genes: none (spontaneous)

8. H2St
   Hydrogen sulfide [extracellular space] <=> Hydrogen sulfide [cytosol]
   Genes: none (spontaneous)

9. Potassium reversible transport  via proton symport (Kt2r)
   H+ [extracellular space] + Potassium [extracellular space] => H+ [cytosol] + Potassium [cytosol]
   Genes: WP_006275669.1

10. Sodium proton antiporter  HNA is 11 (NAt3_1)
   Sodium [cytosol] + H+ [extracellular space] => H+ [cytosol] + Sodium [extracellular space]
   Genes: WP_006277983.1

11. Ammonia reversible transport (NH4t)
   Ammonium [extracellular space] <=> Ammonium [cytosol]
   Genes: none (spontaneous)

12. O2 transport  diffusion (O2t)
   O2 [extracellular space] <=> O2 [cytosol]
   Genes: none (spontaneous)

13. Phosphate reversible transport via symport (PIt2r)
   H+ [extracellular space] + Phosphate [extracellular space] <=> H+ [cytosol] + Phosphate [cytosol]
   Genes: WP_006278852.1

14. Spermidine transport out via proton antiport (SPMDt3)
   Spermidine [cytosol] + H+ [extracellular space] => H+ [cytosol] + Spermidine [extracellular space]
   Genes: WP_006278547.1

15. Xanthosine transport in via proton symport (XTSNt2)
   H+ [extracellular space] + Xanthosine [extracellular space] <=> H+ [cytosol] + Xanthosine [cytosol]

Genes: WP_006276266.1, WP_006275669.1, WP_006277983.1, WP_006278852.1, WP_006278547.1